# RNA processing > pre-mRNA splicing > U2-type-intron-specific major spliceosome > U4/U6 U5 small nuclear ribonucleoprotein particle (snRNP)

Organism: Pisum sativum
Source: MapMan bin assignment (PLAZA 5.0)

RNA processing > pre-mRNA splicing > U2-type-intron-specific major spliceosome > U4/U6 U5 small nuclear ribonucleoprotein particle (snRNP) > protein factor (snRNP27) (1):
Psat4g012880

RNA processing > pre-mRNA splicing > U2-type-intron-specific major spliceosome > U4/U6 U5 small nuclear ribonucleoprotein particle (snRNP) > protein factor (SNU23) (1):
Psat3g013040

RNA processing > pre-mRNA splicing > U2-type-intron-specific major spliceosome > U4/U6 U5 small nuclear ribonucleoprotein particle (snRNP) > protein factor (PRPF3) (1):
- Psat6g240760

RNA processing > pre-mRNA splicing > U2-type-intron-specific major spliceosome > U4/U6 U5 small nuclear ribonucleoprotein particle (snRNP) > protein factor (USP39) (1):
- Psat7g171280

Identifier: 16.2.1.5
Parent bin: RNA processing > pre-mRNA splicing > U2-type-intron-specific major spliceosome
Child terms with annotated genes: RNA processing > pre-mRNA splicing > U2-type-intron-specific major spliceosome > U4/U6 U5 small nuclear ribonucleoprotein particle (snRNP) > protein factor (snRNP27) (1); RNA processing > pre-mRNA splicing > U2-type-intron-specific major spliceosome > U4/U6 U5 small nuclear ribonucleoprotein particle (snRNP) > protein factor (SNU23) (1); RNA processing > pre-mRNA splicing > U2-type-intron-specific major spliceosome > U4/U6 U5 small nuclear ribonucleoprotein particle (snRNP) > protein factor (PRPF3) (1); RNA processing > pre-mRNA splicing > U2-type-intron-specific major spliceosome > U4/U6 U5 small nuclear ribonucleoprotein particle (snRNP) > protein factor (USP39) (1)
